Pantothenate and CoA biosynthesis - Leuconostoc koreense
KEGG pathway lkn00770
Organism: Leuconostoc koreense (Prokaryotes > Bacteria > Bacilli > Leuconostoc)
Genes are placed on KEGG's reference pathway by orthology. The organism may not use every step.
Only part of this genome's gene assignments is listed here.
Class: Metabolism > Metabolism of cofactors and vitamins

Reactions:
- Pantetheine 4'-phosphate <=> Dephospho-CoA. ATP + Pantetheine 4'-phosphate <=> Diphosphate + Dephospho-CoA (R03035, EC 2.7.7.3). Catalysed by pantetheine-phosphate adenylyltransferase: coaD (FGL74_02775).
- Pyruvate => (S)-2-Acetolactate. (S)-2-Acetolactate + CO2 <=> 2 Pyruvate (R00226, EC 2.2.1.6). Catalysed by acetolactate synthase I/II/III large subunit: alsS (FGL74_07110).

Modules complete in this genome:
- Coenzyme A biosynthesis, pantothenate => CoA (M00120)
